MapMan bin: Cell wall organisation > callose
Species: Panicum hallii
Database: MapMan bin assignment (PLAZA 5.0)
Identifier: 21.7
Parent bin: Cell wall organisation
Child terms with annotated genes: Cell wall organisation > callose > callose synthase (11); Cell wall organisation > callose > regulatory beta-1,3 glucanase (pdBG) (3)

Cell wall organisation > callose > callose synthase (11):
- Pahal.1G461700
- Pahal.4G005100
- Pahal.5G296500
- Pahal.4G302800
- Pahal.1G104900
- Pahal.5G211600
- Pahal.9G345000
- Pahal.5G296000
- Pahal.9G629300
- Pahal.5G155400
- Pahal.9G621700

Cell wall organisation > callose > regulatory beta-1,3 glucanase (pdBG) (3):
Pahal.2G385400 Pahal.2G424300 Pahal.9G550700
